RNA processing > pre-mRNA splicing > U2-type-intron-specific major spliceosome > U2 small nuclear ribonucleoprotein particle (snRNP) > splicing factor 3B complex > component SF3B5
Durio zibethinus, MapMan bin assignment (PLAZA 5.0)

Identifier: 16.2.1.2.4.5
Parent bin: RNA processing > pre-mRNA splicing > U2-type-intron-specific major spliceosome > U2 small nuclear ribonucleoprotein particle (snRNP) > splicing factor 3B complex

Genes assigned to this bin (3):
- Duzib043G0002
- Duzib160G0169
- Duzib235G1015
